A KEGG organism pathway
Organism: Paraphotobacterium marinum (Prokaryotes > Bacteria > other Gammaproteobacteria > Paraphotobacterium)
Projected from a reference pathway through KEGG orthologs, so not all of it need apply to this organism.

[Reactions]
3-[(3aS,4S,5R,7aS)-5-Hydroxy-7a-methyl-1-oxooctahydro-1H-inden-4-yl]-3-oxopropanoyl-CoA => Acetyl-CoA + (3aS,4S,5R,7aS)-5-Hydroxy-7a-methyl-1-oxooctahydro-1H-indene-4-carboxyl-CoA. 3-[(3aS,4S,5R,7aS)-5-Hydroxy-7a-methyl-1-oxooctahydro-1H-inden-4-yl]-3-oxopropanoyl-CoA + CoA <=> (3aS,4S,5R,7aS)-5-Hydroxy-7a-methyl-1-oxooctahydro-1H-indene-4-carboxyl-CoA + Acetyl-CoA (R13479, EC 2.3.1.16). Catalysed by acetyl-CoA acyltransferase: CF386_05570.
9-Carboxy-6-methyl-3,7-dioxononanoyl-CoA => Acetyl-CoA + 7-Carboxy-4-methyl-5-oxoheptanoyl-CoA. 9-Carboxy-6-methyl-3,7-dioxononanoyl-CoA + CoA <=> 7-Carboxy-4-methyl-5-oxoheptanoyl-CoA + Acetyl-CoA (R13483, EC 2.3.1.16). Catalysed by acetyl-CoA acyltransferase: CF386_05570.
3,24-Dioxocholest-4-en-26-oyl-CoA => Propanoyl-CoA + 3-Oxochol-4-en-24-oyl-CoA. 3,24-Dioxocholest-4-en-26-oyl-CoA + CoA <=> 3-Oxochol-4-en-24-oyl-CoA + Propanoyl-CoA (R13467, EC 2.3.1.16). Catalysed by acetyl-CoA acyltransferase: CF386_05570.
3,22-Dioxochol-4-en-24-oyl-CoA => Acetyl-CoA + 3-Oxopregnene-20-carboxyl-CoA. 3,22-Dioxochol-4-en-24-oyl-CoA + CoA <=> 3-Oxopregnene-20-carboxyl-CoA + Acetyl-CoA (R13471, EC 2.3.1.16). Catalysed by acetyl-CoA acyltransferase: CF386_05570.

The pathway described above: Steroid degradation - Paraphotobacterium marinum
KEGG pathway pmai00984
Class: Metabolism > Xenobiotics biodegradation and metabolism
